Organism: Triticum dicoccoides
Source: MapMan bin assignment (PLAZA 5.0)

Amino acid transporter (16):
TRIDC4BG058750, TRIDC4AG051400, TRIDC5BG012920, TRIDC6AG041330, LOC119298847, TRIDC5AG073870, TRIDC6BG048290, LOC119302552, LOC119299564, LOC119280558, TRIDC3BG004650, TRIDC7AG064950, TRIDC5BG050480, LOC119307112, LOC119312810, TRIDC7BG058370

Cationic amino acid transporter (15):
LOC119294539, LOC119296929, LOC119305163, LOC119307140, LOC119331716, LOC119368086, TRIDC2AG056320, TRIDC2AG061430, TRIDC2BG065140, TRIDC4AG045970, TRIDC5AG003610, TRIDC5AG021510, TRIDC5BG022110, TRIDC6AG037720, TRIDC6BG044650

Gamma-aminobutyric acid transporter (12):
- LOC119268339 (amino-acid permease BAT1 homolog)
- LOC119270433 (amino-acid permease BAT1 homolog)
- LOC119273447 (amino-acid permease BAT1 homolog)
- LOC119278581 (amino-acid permease BAT1 homolog)
- LOC119355197 (amino-acid permease BAT1-like)
- LOC119364324 (amino-acid permease BAT1-like)
- TRIDC3AG011530
- TRIDC3AG068290
- TRIDC3BG015520
- TRIDC3BG036970
- TRIDC3BG077340
- TRIDC3BG077390

MapMan bin: Solute transport > carrier-mediated transport > APC superfamily > APC family
Identifier: 24.2.3.5
Parent bin: Solute transport > carrier-mediated transport > APC superfamily
Child terms with annotated genes: Solute transport > carrier-mediated transport > APC superfamily > APC family > amino acid transporter (LAT) (16); Solute transport > carrier-mediated transport > APC superfamily > APC family > cationic amino acid transporter (CAT) (15); Solute transport > carrier-mediated transport > APC superfamily > APC family > gamma-aminobutyric acid transporter (GABP) (12)
